Ascorbate and aldarate metabolism - Pezoporus occidentalis (night parrot)
KEGG pathway pocc00053
Organism: Pezoporus occidentalis (night parrot) (Eukaryotes > Animals > Birds > Psittaciformes)
The steps and any description are KEGG's general ones. This genome's genes are matched to them by orthology.
Only part of this genome's gene assignments is listed here.
Class: Metabolism > Carbohydrate metabolism

[Ascorbate biosynthesis, animals, glucose-1P => ascorbate (module M00129, partly present)]
(1) D-Glucose 1-phosphate => UDP-glucose. Reaction R00289.
(2) UDP-glucose => UDP-glucuronate. UDP-glucose + H2O + 2 NAD+ <=> UDP-glucuronate + 2 NADH + 2 H+ (R00286, EC 1.1.1.22). Catalysed by UDPglucose 6-dehydrogenase: UGDH (134175956).
(3) UDP-glucuronate <=> beta-D-Glucuronoside. Reaction R01383.
(4) beta-D-Glucuronoside => D-Glucuronate. H2O + beta-D-Glucuronoside <=> D-Glucuronate + Alcohol (R01478, EC 3.2.1.31). Catalysed by beta-glucuronidase: GUSB (134162822); klotho: KL (134161835).
(5) D-Glucuronate <=> L-Gulonate. L-Gulonate + NADP+ <=> D-Glucuronate + NADPH + H+ (R01481, EC 1.1.1.2). Catalysed by alcohol dehydrogenase (NADP+): AKR1A1 (134165817).
(6) L-Gulonate <=> L-Gulono-1,4-lactone. L-Gulono-1,4-lactone + H2O <=> L-Gulonate (R02933, EC 3.1.1.17). Catalysed by gluconolactonase: RGN (134168671), 134168672.
(7) L-Gulono-1,4-lactone => Ascorbate. L-Gulono-1,4-lactone + Oxygen <=> L-xylo-Hexulonolactone + Hydrogen peroxide (R03184, EC 1.1.3.8). Catalysed by L-gulonolactone oxidase: 134171516. Then: Ascorbate <=> L-xylo-Hexulonolactone (R00647). Non-enzymatic. Alternatively: L-Gulono-1,4-lactone + Oxygen <=> Ascorbate + Hydrogen peroxide (R10053, EC 1.1.3.8). Catalysed by L-gulonolactone oxidase: 134171516.

[Further reactions]
- D-Glucuronolactone <=> D-Glucarate. D-Glucuronolactone + NAD+ + 2 H2O <=> D-Glucarate + NADH + H+ (R02957, EC 1.2.1.3). Catalysed by aldehyde dehydrogenase family 9 member A1: ALDH9A1 (134155265).
